Porphyrin metabolism - Haematospirillum jordaniae
KEGG pathway hjo00860
Organism: Haematospirillum jordaniae (Prokaryotes > Bacteria > Alphaproteobacteria > Haematospirillum)
Derived from the reference map by orthology, which does not show that the pathway is active here.
Class: Metabolism > Metabolism of cofactors and vitamins

Porphyrins are a group of chemical compounds with the backbone ring structure consisting of four linked pyrrole units. Metal complexes of porphyrins, as well as those of corrinoids with the one-carbon shorter ring structure, play important biological roles. They include iron-containing heme, magnesium-containing chlorophyll, nickel-containing coenzyme F430 and cobalt-containing cobamide (such as vitamin B12 coenzyme) as shown in this map.

## Heme biosynthesis, plants and bacteria, glutamate => heme (module M00121, partly present)
1) L-Glutamate => L-Glutamyl-tRNA(Glu). tRNA(Glu) + L-Glutamate + ATP <=> L-Glutamyl-tRNA(Glu) + Diphosphate + AMP (R05578, EC 6.1.1.17). Catalysed by glutamyl-tRNA synthetase: AY555_07035, AY555_08940.
2) L-Glutamyl-tRNA(Glu) => (S)-4-Amino-5-oxopentanoate. L-Glutamyl-tRNA(Glu) + NADPH + H+ <=> (S)-4-Amino-5-oxopentanoate + tRNA(Glu) + NADP+ (R04109, EC 1.2.1.70). Catalysed by glutamyl-tRNA reductase: AY555_06840.
3) (S)-4-Amino-5-oxopentanoate => 5-Aminolevulinate. Reaction R02272. No gene is listed for this step.
4) 5-Aminolevulinate => Porphobilinogen. 2 5-Aminolevulinate <=> Porphobilinogen + 2 H2O (R00036, EC 4.2.1.24). Catalysed by porphobilinogen synthase: AY555_08125.
5) Porphobilinogen => Hydroxymethylbilane. 4 Porphobilinogen + H2O <=> Hydroxymethylbilane + 4 Ammonia (R00084, EC 2.5.1.61). Catalysed by hydroxymethylbilane synthase: AY555_02540.
6) Hydroxymethylbilane => Uroporphyrinogen III. Reaction R03165. No gene is listed for this step.
7) Uroporphyrinogen III => Coproporphyrinogen III. Uroporphyrinogen III <=> Coproporphyrinogen III + 4 CO2 (R03197, EC 4.1.1.37). Catalysed by uroporphyrinogen decarboxylase: AY555_03830.
8) Coproporphyrinogen III => Protoporphyrinogen IX. Coproporphyrinogen III + 2 S-Adenosyl-L-methionine <=> Protoporphyrinogen IX + 2 CO2 + 2 L-Methionine + 2 5'-Deoxyadenosine (R06895, EC 1.3.98.3). Catalysed by oxygen-independent coproporphyrinogen III oxidase: AY555_06960.
9) Protoporphyrinogen IX => Protoporphyrin. Protoporphyrinogen IX + 3 Acceptor <=> Protoporphyrin + 3 Reduced acceptor (R12605, EC 1.3.99.-). Catalysed by protoporphyrinogen IX oxidase: AY555_03840.
10) Protoporphyrin => Heme. Protoporphyrin + Fe2+ <=> Heme + 2 H+ (R00310, EC 4.98.1.1). Catalysed by protoporphyrin/coproporphyrin ferrochelatase: AY555_03835.

## Further reactions
  Hydrogenobyrinate a,c diamide => Cob(II)yrinate a,c diamide. Hydrogenobyrinate a,c diamide + Cobalt ion + ATP + H2O <=> Cob(II)yrinate a,c diamide + Orthophosphate + ADP + H+ (R05227, EC 6.6.1.2). Catalysed by cobaltochelatase CobS: AY555_01690; cobaltochelatase CobT: AY555_01695.
  Cob(II)yrinate a,c diamide => Adenosyl cobyrinate a,c diamide. 2 ATP + 2 Cob(II)yrinate a,c diamide + [Reduced NADPH---hemoprotein reductase] <=> 2 Triphosphate + 2 Adenosyl cobyrinate a,c diamide + [Oxidized NADPH---hemoprotein reductase] (R12184, EC 2.5.1.17). Catalysed by cob(I)alamin adenosyltransferase: AY555_03530.
  Coproporphyrin III => Fe-coproporphyrin III. Fe-coproporphyrin III + 2 H+ <=> Coproporphyrin III + Fe2+ (R11329, EC 4.99.1.9). Catalysed by protoporphyrin/coproporphyrin ferrochelatase: AY555_03835.
  Glycine => 5-Aminolevulinate. Succinyl-CoA + Glycine <=> 5-Aminolevulinate + CoA + CO2 (R00830, EC 2.3.1.37). Catalysed by 5-aminolevulinate synthase: AY555_09285.
  Cob(I)yrinate a,c diamide => Adenosyl cobyrinate a,c diamide. Cob(I)yrinate a,c diamide + ATP <=> Adenosyl cobyrinate a,c diamide + Triphosphate (R05220, EC 2.5.1.17). Catalysed by cob(I)alamin adenosyltransferase: AY555_03530.
  Uroporphyrinogen I => Coproporphyrinogen I. Uroporphyrinogen I <=> Coproporphyrinogen I + 4 CO2 (R04972, EC 4.1.1.37). Catalysed by uroporphyrinogen decarboxylase: AY555_03830.
  Fe2+ => Fe3+. Oxygen + 4 Fe2+ + 4 H+ <=> 4 Fe3+ + 2 H2O (R00078, EC 1.16.3.1). Catalysed by bacterioferritin: AY555_03450.
  Heme => Heme O. Heme + H2O + trans,trans-Farnesyl diphosphate <=> Heme O + Diphosphate (R07411, EC 2.5.1.141). Catalysed by heme o synthase: AY555_01080.
  Heme O => Heme A. Heme O + H2O + 2 Acceptor <=> Heme A + 2 Reduced acceptor (R07412, EC 1.17.99.9). Catalysed by heme a synthase: AY555_00365.
  Cob(I)alamin => Cobamide coenzyme. ATP + Cob(I)alamin <=> Triphosphate + Cobamide coenzyme (R01492, EC 2.5.1.17). Catalysed by cob(I)alamin adenosyltransferase: AY555_03530.
  Cobinamide => Adenosyl cobinamide. ATP + Cobinamide <=> Triphosphate + Adenosyl cobinamide (R07268, EC 2.5.1.17). Catalysed by cob(I)alamin adenosyltransferase: AY555_03530.
